A KEGG organism pathway
Organism: Quercus lobata (valley oak) (Eukaryotes > Plants > Eudicots > Beech family)
Projected from a reference pathway through KEGG orthologs, so not all of it need apply to this organism.
Only part of this genome's gene assignments is listed here.

Reactions:
  (S)-Scoulerine => Isocorypalmine. S-Adenosyl-L-methionine + (S)-Scoulerine <=> S-Adenosyl-L-homocysteine + Isocorypalmine (R03835, EC 2.1.1.117). Catalysed by (S)-scoulerine 9-O-methyltransferase: 115961636.
  Dopamine => 3,4-Dihydroxyphenylacetaldehyde. Dopamine + H2O + Oxygen <=> 3,4-Dihydroxyphenylacetaldehyde + Ammonia + Hydrogen peroxide (R04300, EC 1.4.3.21). Catalysed by primary-amine oxidase: 115950531, 115963624, 115965651, 115965673, 115971212, 115982480, 115993831, 115994061, 115994660, 115995290.
  L-Tyrosine => 3,4-Dihydroxy-L-phenylalanine. Oxygen + 2 L-Tyrosine <=> 2 3,4-Dihydroxy-L-phenylalanine (R00031, EC 1.10.3.1). Catalysed by polyphenol oxidase: 115962886, 115963398, 115965867, 115992180.
  3,4-Dihydroxy-L-phenylalanine => Dopamine. 3,4-Dihydroxy-L-phenylalanine <=> Dopamine + CO2 (R02080, EC 4.1.1.28). Catalysed by aromatic-L-amino-acid/L-tryptophan decarboxylase: 115953605, 115957769, AAS (115960144), 115968103, 115988756, 115989056, 115989354, 115991838, 115992179, 115992366, 115992571.
  L-Tyrosine => 3-(4-Hydroxyphenyl)pyruvate. L-Tyrosine + 2-Oxoglutarate <=> 3-(4-Hydroxyphenyl)pyruvate + L-Glutamate (R00734, EC 2.6.1.1, 2.6.1.5). Catalysed by aspartate aminotransferase, chloroplastic: ASP5 (115974884); tyrosine aminotransferase: 115955637, TAT7 (115957610), 115957997, 115958534, 115973365; aspartate aminotransferase, cytoplasmic: 115965143, ASP3 (115971772); aspartate aminotransferase, mitochondrial: 115953758, 115953818, ASP1 (115958618); bifunctional aspartate aminotransferase and glutamate/aspartate-prephenate aminotransferase: 115973736, 115975363, 115993922.
  L-Tyrosine => Tyramine. L-Tyrosine <=> Tyramine + CO2 (R00736, EC 4.1.1.28). Catalysed by aromatic-L-amino-acid/L-tryptophan decarboxylase: 115953605, 115957769, AAS, 115968103, 115988756, 115989056, 115989354, 115991838, 115992179, 115992366, 115992571.

The pathway described above: Isoquinoline alkaloid biosynthesis - Quercus lobata (valley oak)
KEGG pathway qlo00950
Class: Metabolism > Biosynthesis of other secondary metabolites

Isoquinoline alkaloids are tyrosine-derived plant alkaloids with an isoquinoline skeleton. Among them benzylisoquinoline alkaloids form an important group with potent pharmacological activity, including analgesic compounds of morphine and codeine, and anti-infective agents of berberine, palmatine, and magnoflorine. Biosynthesis of isoquinoline alkaloids proceeds via decarboxylation of tyrosine or DOPA to yield dopamine, which together with 4-hydroxyphenylacetaldehyde, an aldehyde derived from tyrosine, is converted to reticuline, an important precursor of various benzylisoquinoline alkaloids.
